Organism: Cyclobacterium amurskyense. Proteins placed by automatic annotation (unreviewed entries).

Sub-pathway: D-alanine from L-alanine
Step 1 of 1: alanine racemase (EC 5.1.1.1). Genes: CA2015_4610 (A0A0H4PLN0), CA2015_1606 (A0A0H4PS03)
  L-alanine = D-alanine [RHEA:20249]

Pathway: D-alanine biosynthesis (amino-acid biosynthesis) in Cyclobacterium amurskyense.
